16S rRNA modification in Methanosphaera stadtmanae DSM 3091

Genome GCF_000012545.1 (Euryarchaeota); 6 of 16 orthologous groups present.

- RsmA, 16S rRNA A1518 and A1519 N6-dimethyltransferase RsmA/KsgA/DIM1 (COG0030; EC 2.1.1.182): MSP_RS07695 (WP_011407110.1, 271 aa)
- IMP4, rRNA maturation protein Rpf1 (COG2136): MSP_RS08080 (WP_011406830.1, 172 aa)
- Nop10, rRNA maturation protein Nop10 (COG2260): MSP_RS07600 (WP_011407091.1, 55 aa)
- Tsr3, rRNA processing protein Tsr3, pseudoU aminocarboxypropyltransferase (COG2042; EC 2.5.1.-): MSP_RS06420 (WP_048059763.1, 170 aa)
- GAR1, rRNA processing protein Gar1 (COG3277): MSP_RS06745 (WP_011406935.1, 94 aa)
- RlmE, 16S rRNA U1369 methylase RlmE/FtsJ (COG0293): MSP_RS01840 (WP_011405967.1, 206 aa)
Not found in this genome: RsmB (COG0144), RsmC (COG2813), RsmD (COG0742), RsmE (COG1385), RsmG (COG0357), RmsH (COG0275), RsmI (COG0313), RimM (COG0806), RsuA (COG1187), YbeY (COG0319)
